L-homocysteine biosynthesis in Plasmodium malariae

Class: Amino-acid biosynthesis. Proteins placed by automatic annotation (unreviewed entries).

Sub-pathway: L-homocysteine from S-adenosyl-L-homocysteine
Step 1 of 1: adenosylhomocysteinase (EC 3.13.2.1). Genes: PmUG01_10023700 (PMUG01_10023700, A0A1A8W054)
  S-adenosyl-L-homocysteine + H2O = L-homocysteine + adenosine [RHEA:21708]
